# Cobalamin transport and metabolism - Sardina pilchardus (sardine)
KEGG pathway spil04980
Organism: Sardina pilchardus (sardine) (Eukaryotes > Animals > Fishes > other Teleostei)
Genes are placed on KEGG's reference pathway by orthology. The organism may not use every step.
Class: Organismal Systems > Digestive system

## Interactions and regulation (reference wiring, genes placed by orthology)
Key: -> activation, -| inhibition, => induced expression, =| repressed expression, --- binding, -+- dissociation, ..> indirect effect, -/- lost interaction, ... state change.
znf76/znf143b --- hcfc1b/hcfc1a
znf76/znf143b is linked to thap11 (relation type not given)
hcfc1b/hcfc1a => mmachc
mmab -> Cob(II)alamin (binding/association)
Cobamide coenzyme -> mmut
Cobamide coenzyme --- mmaa
mmaa --- mmut
tcn2 --- Cyanocobalamin/Methylcobalamin/Cobamide coenzyme
tcn2 -+- Cyanocobalamin/Methylcobalamin/Cobamide coenzyme
Hydroxocobalamin/Cyanocobalamin/Methylcobalamin -> mmachc (binding/association)
Cob(II)alamin --- mmadhca/mmadhcb
Cob(II)alamin -> mmadhca/mmadhcb (binding/association)
mmadhca/mmadhcb ... Cob(II)alamin

## Genes
mtr (134070688): 5-methyltetrahydrofolate--homocysteine methyltransferase [K00548; EC 2.1.1.13]
mmab (134089549): cob(I)alamin adenosyltransferase [K00798; EC 2.5.1.17]
mmut (134097353): methylmalonyl-CoA mutase [K01847; EC 5.4.99.2]
abcd4 (134070649): ATP-binding cassette, subfamily D (ALD), member 4 [K05678; EC 7.6.2.8]
mmaa (134059814): GTPase [K07588; EC 3.6.5.-]
prdx1 (134070533): peroxiredoxin 1 [K13279; EC 1.11.1.24]
134096566: peroxiredoxin 1 [K13279; EC 1.11.1.24]
lmbrd1 (134064010): LMBR1 domain-containing protein 1 [K14617]
mmachc (134102522): cyanocobalamin reductase (cyanide-eliminating) / alkylcobalamin dealkylase [K14618; EC 1.16.1.6, 2.5.1.151]
tcn2 (134088658): transcobalamin-2 [K14619]
hcfc1b (134087701): host cell factor 1 [K14966]
hcfc1a (134092896): host cell factor 1 [K14966]
znf76 (134092955): zinc finger protein 143/76 [K20828]
znf143b (134094314): zinc finger protein 143/76 [K20828]
thap11 (134093801): THAP domain-containing protein 11 [K23211]
mmadhca (134071140): cobalamin trafficking protein CblD [K26006]
mmadhcb (134078454): cobalamin trafficking protein CblD [K26006]
